A KEGG organism pathway
Organism: Paraburkholderia xenovorans LB400 (Prokaryotes > Bacteria > Betaproteobacteria > Paraburkholderia)
Genes are placed on KEGG's reference pathway by orthology. The organism may not use every step.

Interactions and regulation (reference wiring, genes placed by orthology):
  Key: -> activation, -| inhibition, => induced expression, =| repressed expression, --- binding, -+- dissociation, ..> indirect effect, -/- lost interaction, ... state change.
  UDPMurNAc(oyl-L-Ala-D-gamma-Glu-L-Lys-D-Ala-D-Ala) -| DR64_5816 [ampR]
  DR64_5816 [ampR] =| DR64_6896 [ampC]
  DR64_3635 [ompU]/DR64_6874 [ompU]/DR64_7533 [ompU] -> beta-Lactam antibiotics
  beta-Lactam antibiotics -| DR64_2524 [mrcA]/DR64_4350 [mrcA]/DR64_4120 [mrcA]; mrdA; DR64_2656 [ftsI]/DR64_4569 [ftsI]; the complex of bepE/DR64_2877 [acrB]/DR64_3907 [acrB] + mepA group (mepA, mdtE, DR64_6544 [acrA], DR64_5895 [acrA]) + oprM group (oprM, DR64_6062 [tolC], DR64_8655 [tolC], DR64_4450 [tolC], DR64_5806 [oprM])
  beta-Lactam antibiotics -> DR64_2066 [ampG]; oppA group (oppA, oppB, DR64_6085 [oppC], DR64_6084 [oppD], DR64_6083 [oppF]) (indirect effect)
  oppA group -> DR64_3253 [nagZ] (indirect effect)
  DR64_2066 [ampG] -> DR64_3253 [nagZ] (indirect effect)
  DR64_3253 [nagZ] -| DR64_5816 [ampR] (indirect effect)
  DR64_6896 [ampC] -| beta-Lactam antibiotics

Genes:
  DR64_3635: gram-negative porin family protein [K08720]
  DR64_6874: gram-negative porin family protein [K08720]
  DR64_7533: gram-negative porin family protein [K08720]
  DR64_2066: major Facilitator Superfamily protein [K08218]
  DR64_3253: hypothetical protein [K01207; EC 3.2.1.52]
  DR64_5816: bacterial regulatory helix-turn-helix , lysR family protein [K17850]
  DR64_6896: beta-lactamase family protein [K01467; EC 3.5.2.6]
  oppA (DR64_6087): periplasmic oligopeptide-binding protein [K15580]
  oppB (DR64_6086): oligopeptide transport system permease protein oppB [K15581]
  DR64_6085: binding--dependent transport system inner membrane component family protein [K15582]
  DR64_6084: hypothetical protein [K15583]
  DR64_6083: hypothetical protein [K10823]
  DR64_6544: efflux transporter, RND family, MFP subunit [K03585]
  mepA (DR64_2876): multidrug/solvent efflux pump periplasmic linker protein mepA [K03585]
  mdtE (DR64_3906): multidrug resistance protein mdtE [K03585]
  DR64_5895: hlyD secretion family protein [K03585]
  DR64_2877: RND transporter, hydrophobe/amphiphile efflux-1 family protein [K18138]
  bepE (DR64_6545): efflux pump membrane transporter BepE [K18138]
  DR64_3907: RND transporter, hydrophobe/amphiphile efflux-1 family protein [K18138]
  oprM (DR64_6546): outer membrane protein oprM [K18139]
  oprM (DR64_2878): outer membrane protein oprM [K18139]
  oprM (DR64_4670): outer membrane protein oprM [K18139]
  DR64_5806: efflux transporter, outer membrane factor (OMF) lipo, NodT family protein [K18139]
  DR64_6062: type I secretion outer membrane , TolC family protein [K12340]
  DR64_8655: type I secretion outer membrane , TolC family protein [K12340]
  DR64_4450: outer membrane efflux family protein [K12340]
  DR64_2524: penicillin-binding , 1A family protein [K05366; EC 2.4.99.28, 3.4.16.4]
  DR64_4350: penicillin binding transpeptidase domain protein [K05366; EC 2.4.99.28, 3.4.16.4]
  DR64_4120: penicillin-binding , 1A family protein [K05366; EC 2.4.99.28, 3.4.16.4]
  mrdA (DR64_2076): penicillin-binding protein 2 [K05515; EC 3.4.16.4]
  DR64_2656: penicillin binding transpeptidase domain protein [K03587; EC 3.4.16.4]
  DR64_4569: penicillin binding transpeptidase domain protein [K03587; EC 3.4.16.4]

Name of this pathway: beta-Lactam resistance - Paraburkholderia xenovorans LB400
KEGG pathway bxb01501
Class: Human Diseases > Drug resistance: antimicrobial

The beta-lactam antibiotics are the most widely used group of antibiotics, which exert their effect by interfering with the structural crosslinking of peptidoglycans in bacterial cell walls. Over the past decades, a rapid increase in the number of beta-lactam-resistant clinical isolates is observed. Bacterial resistance to beta-lactam antibiotics can be achieved by any of the following strategies: producing inactivating enzymes called beta-lactamases, altering the beta-lactam targets of penicillin-binding proteins (PBPs), reducing transport of beta-lactams into the periplasmic space via changes in porins, and using the mechanisms for exclusion of beta-lactams by way of efflux pumps. Resistance may result from intrinsic properties of organisms, through gene mutations, and through plasmid- and transposon-specified genes.
